KBase model GCF_000725365.1: Vitamin B6 metabolism
Organism: Terribacillus saccharophilus
6 reactions and 8 genes.
The model file names no subsystems; reactions are grouped by the subsystem or pathway that their identifiers have in BiGG, VMH, KEGG or MetaCyc, so a group may be only a fragment of its pathway.

1. D-erythrose 4-phosphate:NAD+ oxidoreductase (rxn01331_c0), EC 1.2.1.72
   H2O + NAD + D-Erythrose4-phosphate -> NADH + 2 H+ + 4-Phosphoerythronate  (cytosol)
   Genes: GZ22_RS10360 and gap [GZ22_RS16210]

2. Pyridoxamine-5'-phosphate:oxygen oxidoreductase (deaminating) (rxn00208_c0), EC 1.4.3.5
   H2O + O2 + Pyridoxamine phosphate -> NH3 + Pyridoxal phosphate + H2O2  (cytosol)
   Genes: GZ22_RS01020 and ytxJ [GZ22_RS10655]

3. NAD-dependent threonine 4-phosphate dehydrogenase (rxn03951_c0), EC 1.1.1.262
   NAD + 4-(Phosphonooxy)-threonine <-> NADH + H+ + 2-Amino-3-oxo-4-phosphonooxybutyrate  (cytosol)
   Genes: pdxA [GZ22_RS12280] and pdxA [GZ22_RS16195]

4. O-Phospho-4-hydroxy-L-threonine phospho-lyase (adding water) (rxn03446_c0), EC 4.2.3.1
   H2O + 4-(Phosphonooxy)-threonine -> Phosphate + 4-Hydroxy-L-threonine  (cytosol)
   Genes: thrC [GZ22_RS16700]

5. Pyridoxal 5-phosphate synthase (rxn05144_c0)
   L-Glutamine + Glyceraldehyde3-phosphate + D-Ribulose5-phosphate -> 3 H2O + Phosphate + Pyridoxal phosphate + L-Glutamate + H+  (cytosol)
   Genes: pdxT [GZ22_RS04090] or pdxS [GZ22_RS04085]

6. Pyridoxine 5-phosphate:oxygen oxidoreductase (deaminating) (rxn00209_c0), EC 1.4.3.5
   O2 + Pyridoxine phosphate -> Pyridoxal phosphate + H2O2  (cytosol)
   Genes: GZ22_RS01020 and ytxJ [GZ22_RS10655]